MYOCD
Organism: Homo sapiens
Evidence: text mining, prediction, high-throughput screens or automatic expansion of pathway diagrams; not curated as such by hand
Identifier: Q8IZQ8
Protein name: Myocardin

Text-mined or predicted regulation:
1. MEF2C (Myocyte-specific enhancer factor 2C) induces transcription of MYOCD [ExTRI; PMID 17021041, 23335105]
2. ARNT (Aryl hydrocarbon receptor nuclear translocator) induces transcription of MYOCD [ExTRI; PMID 17360478]
3. FOS (Protein c-Fos) induces transcription of MYOCD [ExTRI, PAZAR, DoRothEA confidence D; PMID 15169892]
4. GATA4 (Transcription factor GATA-4) induces transcription of MYOCD [ExTRI; PMID 15367672]
5. GATA6 (Transcription factor GATA-6) induces transcription of MYOCD [ExTRI; PMID 15550397]
6. HESX1 (Homeobox expressed in ES cells 1) induces transcription of MYOCD [ExTRI; PMID 21385583]
7. HEY2 (Hairy/enhancer-of-split related with YRPW motif protein 2) induces transcription of MYOCD [ExTRI; PMID 16151017]
8. HNF4A (Hepatocyte nuclear factor 4-alpha) induces transcription of MYOCD [ExTRI; PMID 15014501]
9. IRF9 (Interferon regulatory factor 9) induces transcription of MYOCD [ExTRI; PMID 24144649]
10. KLF15 (Krueppel-like factor 15) induces transcription of MYOCD [ExTRI; PMID 20566642]
11. MSC (Musculin) induces transcription of MYOCD [ExTRI; PMID 15014501]
12. MYOD1 (Myoblast determination protein 1) induces transcription of MYOCD [ExTRI; PMID 17940050]
13. NFATC3 (Nuclear factor of activated T-cells, cytoplasmic 3) induces transcription of MYOCD [ExTRI, GEREDB; PMID 20177053]
14. NR1I2 (Nuclear receptor subfamily 1 group I member 2) induces transcription of MYOCD [ExTRI; PMID 24060351]
15. SMARCA1 (SWI/SNF-related matrix-associated actin-dependent regulator of chromatin subfamily A member 1) induces transcription of MYOCD [ExTRI; PMID 23339192]
16. TSHZ3 (Teashirt homolog 3) induces transcription of MYOCD [ExTRI; PMID 18776146]
17. Transcription factors without a cited paper, each regulates transcription of MYOCD: CEBPA, CTCF, E2F1, FOXA1, GATA3, STAT1, TFAP2C [PAZAR, DoRothEA confidence D]; EP300 [ENCODE-distal]